Lysine metabolism in Streptomyces niveus SCSIO 3406
Subsystem of EMBL GEMs Streptomyces niveus SCSIO 3406, a genome-scale metabolic model of Streptomyces niveus SCSIO 3406. It holds 6 reactions and 6 genes.
The model file names no subsystems; reactions are grouped by the subsystem or pathway that their identifiers have in BiGG, VMH, KEGG or MetaCyc, so a group may be only a fragment of its pathway.

1. Lysine oxygenase (LYSMO), EC 1.13.12.2
   L-Lysine + O2 → CO2 + H+ + H2O + 5-Aminopentanamide  (cytosol)
   Genes: WP_078078355.1

2. APENTAMAH, EC 3.5.1.30
   H2O + 5-Aminopentanamide → 5-Aminopentanoate + Ammonia  (cytosol)
   Genes: WP_078078354.1

3. 5-aminopentanoate:2-oxoglutarate aminotransferase (APTNAT), EC 2.6.1.48
   2-Oxoglutarate + 5-Aminopentanoate ⇌ L-Glutamate + 5-Oxopentanoate  (cytosol)
   Genes: WP_078075888.1

4. Glutarate-semialdehyde:NAD+ oxidoreductase (OXPTNDH), EC 1.2.1.20
   H2O + NAD+ + 5-Oxopentanoate → 2 H+ + NADH + Glutarate  (cytosol)
   Genes: OG275_RS15710 [WP_005315736_1] or WP_078078721.1

5. Glutaryl-CoA synthetase (GLCOAS), EC 6.2.1.6
   ATP + CoA + Glutarate → ADP + Phosphate + Glutaryl-CoA  (cytosol)

6. Glutaryl-CoA dehydrogenase (citosol) (GLUTCOADHc), EC 1.3.99.7
   FAD + H+ + Glutaryl-CoA → Crotonoyl-CoA + CO2 + FADH2  (cytosol)
   Genes: WP_078078065.1